Organism: Celeribacter marinus. Proteins placed by automatic annotation (unreviewed entries).

Sub-pathway: 5-phospho-alpha-D-ribose 1-diphosphate from D-ribose 5-phosphate (route I)
Step 1 of 1: ribose-phosphate diphosphokinase (EC 2.7.6.1). Genes: prs (IMCC12053_1131, A0A0P0AAB3)
  D-ribose 5-phosphate + ATP = 5-phospho-alpha-D-ribose 1-diphosphate + AMP + H(+) [RHEA:15609]

Not placed at a step:
Member: phosphopentomutase (EC 5.4.2.7). Genes: deoB (IMCC12053_2791, A0A0P0ACS1)
  alpha-D-ribose 1-phosphate = D-ribose 5-phosphate [RHEA:18793]
  2-deoxy-alpha-D-ribose 1-phosphate = 2-deoxy-D-ribose 5-phosphate [RHEA:27658]

Pathway: 5-phospho-alpha-D-ribose 1-diphosphate biosynthesis (metabolic intermediate biosynthesis) in Celeribacter marinus.
